Organism: Gordonia crocea. Proteins placed by automatic annotation (unreviewed entries).

Sub-pathway: dUMP from dCTP
Step 1 of 1: dCTP deaminase (dUMP-forming) (EC 3.5.4.30). Genes: dcd (nbrc107697_32480, A0A7I9V2E5)
  dCTP + 2 H2O = dUMP + NH4(+) + diphosphate [RHEA:19205]

Sub-pathway: dUMP from dCTP (dUTP route)
Step 2 of 2: dUTP diphosphatase (EC 3.6.1.23). Genes: dut (nbrc107697_18710, A0A7I9UY23)
  dUTP + H2O = dUMP + diphosphate + H(+) [RHEA:10248]

Pathway: dUMP biosynthesis (pyrimidine metabolism) in Gordonia crocea.
